Trehalose biosynthesis in Cryobacterium tepidiphilum

Class: Glycan biosynthesis. Proteins placed by automatic annotation (unreviewed entries).

Other members. Genes: treZ (EEJ31_02580, A0A3M8LPP2)
